L-tyrosine biosynthesis in Microlunatus antarcticus

Class: Amino-acid biosynthesis. Proteins placed by automatic annotation (unreviewed entries).

Sub-pathway: (4-hydroxyphenyl)pyruvate from prephenate (NAD(+) route)
Step 1 of 1: prephenate dehydrogenase (EC 1.3.1.12). Genes: FHX39_002200 (A0A7W5JVT9)
  prephenate + NAD(+) = 3-(4-hydroxyphenyl)pyruvate + CO2 + NADH [RHEA:13869]
